Pathway: Penicillin and cephalosporin biosynthesis - Streptomyces anulatus
KEGG pathway sanl00311
Organism: Streptomyces anulatus (Prokaryotes > Bacteria > Actinomycetota > Streptomyces)
Projected from a reference pathway through KEGG orthologs, so not all of it need apply to this organism.
Only part of this genome's gene assignments is listed here.
Class: Metabolism > Biosynthesis of other secondary metabolites

Reactions:
  Deacetylcephalosporin C => O-Carbamoyl-deacetylcephalosporin C. Deacetylcephalosporin C + Carbamoyl phosphate <=> O-Carbamoyl-deacetylcephalosporin C + Orthophosphate (R05230, EC 2.1.3.7). Catalysed by hydroxymethyl cephem carbamoyltransferase: KZO11_35585.
  Cephalosporin C => Deacetylcephalosporin C. Cephalosporin C + H2O <=> Deacetylcephalosporin C + Acetate (R03062, EC 3.1.1.41). Catalysed by cephalosporin-C deacetylase: KZO11_00750, KZO11_02855, KZO11_24775, KZO11_33595.
  Cephalosporin C => (7R)-7-(5-Carboxy-5-oxopentanoyl)aminocephalosporinate. Cephalosporin C + H2O + Oxygen <=> (7R)-7-(5-Carboxy-5-oxopentanoyl)aminocephalosporinate + Ammonia + Hydrogen peroxide (R07400, EC 1.4.3.3). Catalysed by D-amino-acid oxidase: KZO11_32750.
  Penicillin => 6-Aminopenicillanate. Penicillin + H2O <=> Carboxylate + 6-Aminopenicillanate (R02170, EC 3.5.1.11). Catalysed by penicillin G amidase: KZO11_14405, KZO11_14765.
  Penicillin => Penicilloic acid. Penicillin + H2O <=> Penicilloic acid (R06363, EC 3.5.2.6). Catalysed by beta-lactamase class A: KZO11_03140, bla (KZO11_36430).
